EMBL GEMs Neosynechococcus sphagnicola sy1 CAUP A 1101: Reactions with no subsystem
Organism: Neosynechococcus sphagnicola sy1 CAUP A 1101
9 reactions and 7 genes.

1. Oxygen Independent coproporphyrinogen-III oxidase
   2 S-Adenosyl-L-methionine + Coproporphyrinogen III + 2 Nicotinamide adenine dinucleotide phosphate - reduced + 2 Ferredoxin (oxidized form 4:2) → 2 CO2 + 2 5'-Deoxyadenosine + 2 H+ + 2 L-Methionine + 2 Nicotinamide adenine dinucleotide phosphate + Protoporphyrinogen IX + 2 Ferredoxin (reduced form 4:2)  (cytosol)
   Genes: WP_036531544.1

2. Biomass reaction
   0.000215957 10-Formyltetrahydrofolate + 0.497466 L-Alanine + 0.000215957 S-Adenosyl-L-methionine + 0.286451 L-Arginine + 0.233442 L-Asparagine + 0.233442 L-Aspartate + 52.4155 ATP + 0.00504062 Calcium + 0.00504062 Chloride + 0.000557809 Coenzyme A + 9.68419e-05 Co2+ + 0.129292 CTP + 0.000686609 Cu2+ + 0.0886878 L-Cysteine + 0.0253397 DATP + 0.0261638 DCTP + 0.0261638 DGTP + 0.0253397 DTTP + 0.000215957 Flavin adenine dinucleotide oxidized + 0.00650293 Fe2+ + 0.00756142 Fe3+ + 0.254849 L-Glutamine + 0.254849 L-Glutamate + 0.59329 Glycine + 0.208303 GTP + 47.0666 H2O + 0.0917461 L-Histidine + 0.281354 L-Isoleucine + 0.189029 Potassium + 0.436303 L-Leucine + 0.332324 L-Lysine + 0.148832 L-Methionine + 0.00840103 Magnesium + 0.000215957 5,10-Methylenetetrahydrofolate + 0.000669178 Mn2+ + 9.68419e-05 Menaquinol 8 + 0.00177318 Nicotinamide adenine dinucleotide + 0.000432883 Nicotinamide adenine dinucleotide phosphate + 0.179414 L-Phenylalanine + 0.214074 L-Proline + 0.000215957 Pyridoxal 5'-phosphate + 0.000215957 Riboflavin + 0.208977 L-Serine + 0.004201 Sulfate + 0.000215957 5,6,7,8-Tetrahydrofolate + 0.000215957 Thiamine diphosphate + 0.245675 L-Threonine + 0.0550478 L-Tryptophan + 0.133541 L-Tyrosine + 0.0968419 Undecaprenyl-diphospho-N-acetylmuramoyl-(N-acetylglucosamine)-L-ala-D-glu-meso-2,6-diaminopimeloyl-D-ala-D-ala + 0.139553 UTP + 0.409798 L-Valine + 0.000330231 Zinc → 52.2462 ADP + 52.2462 H+ + 52.242 Phosphate + 0.749462 Diphosphate  (cytosol)

3. NAD(P)H-flavin oxidoreductase, EC 1.5.1.39
   Reduced FMN + Nicotinamide adenine dinucleotide phosphate → FMN + H+ + Nicotinamide adenine dinucleotide phosphate - reduced  (cytosol)
   Genes: WP_036536794.1

4. Ferredoxin thioredoxin reductase, EC 1.8.7.2
   2 H+ + Oxidized thioredoxin + 2 Reduced ferredoxin → Reduced thioredoxin + 2 Oxidized ferredoxin  (cytosol)
   Genes: WP_036535507.1

5. Glutaredoxin reductase, EC 1.8.4.2
   Glutaredoxin (oxidized) + 2 Reduced glutathione → Glutaredoxin (reduced) + Oxidized glutathione  (cytosol)
   Genes: WP_036531142.1 or WP_036532633.1

6. 2-hydroxyhepta-2,4-diene-1,7-dioate isomerase
   2-Hydroxyhepta-2-4-dienedioate ⇌ 2-Oxohept-3-ene-1,7-dioate  (cytosol)

7. Acetohydroxy acid isomeroreductase, EC 1.1.1.86
   (S)-2-Acetolactate + H+ + Nicotinamide adenine dinucleotide phosphate - reduced → (R)-2,3-Dihydroxy-3-methylbutanoate + Nicotinamide adenine dinucleotide phosphate  (cytosol)
   Genes: WP_036531143.1

8. Nicotinate phosphoribosyltransferase
   Nicotinate D-ribonucleotide + Diphosphate ⇌ H+ + Nicotinate + 5-Phospho-alpha-D-ribose 1-diphosphate  (cytosol)
   Genes: WP_036530528.1

9. Succinyldiaminopimelate transaminase, EC 2.6.1.17
   L-Glutamate + N-Succinyl-2-L-amino-6-oxoheptanedioate → 2-Oxoglutarate + N-Succinyl-LL-2,6-diaminoheptanedioate  (cytosol)